Clusters of the STRING functional association network
Organism: Sclerotinia sclerotiorum 1980 UF-70
Each line gives the genes, then the name.

SS1G_00201, SS1G_04861, SS1G_05729, SS1G_10159, SS1G_11531 -> Mixed, incl. P-type ATPase, subfamily V, and Positive regulation of cytoplasmic translation
SS1G_02902, SS1G_03561, SS1G_04926, SS1G_08319, SS1G_14344 -> Mixed, incl. Histone-binding protein RBBP4, N-terminal, and Zinc influx into cells by the SLC39 gene family
SS1G_00516, SS1G_02347, SS1G_04138, SS1G_05669, SS1G_09125 -> Glucan endo-1,3-alpha-glucosidase activity
SS1G_00202, SS1G_00437, SS1G_01023, SS1G_01246, SS1G_01461, SS1G_01667, SS1G_01941, SS1G_02610, SS1G_03495, SS1G_03978, SS1G_04039, SS1G_04045, SS1G_04061, SS1G_04334, SS1G_04393, SS1G_05140, SS1G_05458, SS1G_05908, SS1G_06046, SS1G_06135, SS1G_06188, SS1G_06389, SS1G_06457, SS1G_07111, SS1G_07283, SS1G_07370, SS1G_07823, chz1, SS1G_08393, SS1G_08394, SS1G_08832, SS1G_09180, SS1G_09253, SS1G_09485, SS1G_09718, SS1G_10360, SS1G_10811, SS1G_11096, SS1G_12040, SS1G_12101, SS1G_11720, SS1G_11833, SS1G_11867, SS1G_11875, SS1G_12030, SS1G_12783, SS1G_13559, SS1G_13755, SS1G_13786, SS1G_14125, SS1G_14439, SS1G_14497 -> Mixed, incl. Macromolecule depalmitoylation, and Nucleosome assembly
SS1G_00202, SS1G_00437, SS1G_01023, SS1G_01461, SS1G_01667, SS1G_01941, SS1G_02610, SS1G_03978, SS1G_04039, SS1G_04045, SS1G_04061, SS1G_04334, SS1G_04393, SS1G_05140, SS1G_05458, SS1G_05908, SS1G_06046, SS1G_06188, SS1G_06389, SS1G_06457, SS1G_07111, SS1G_07283, SS1G_07823, chz1, SS1G_08393, SS1G_08394, SS1G_08832, SS1G_09180, SS1G_09253, SS1G_09485, SS1G_09718, SS1G_10360, SS1G_10811, SS1G_12040, SS1G_12101, SS1G_11720, SS1G_11833, SS1G_11867, SS1G_11875, SS1G_12030, SS1G_12783, SS1G_13559, SS1G_13755, SS1G_13786, SS1G_14125, SS1G_14439, SS1G_14497 -> Mixed, incl. Macromolecule depalmitoylation, and Nucleosome assembly
SS1G_00202, SS1G_01023, SS1G_01461, SS1G_01667, SS1G_01941, SS1G_02610, SS1G_03978, SS1G_04039, SS1G_04045, SS1G_04061, SS1G_04334, SS1G_04393, SS1G_05140, SS1G_05458, SS1G_05908, SS1G_06046, SS1G_06188, SS1G_06457, SS1G_07823, chz1, SS1G_08393, SS1G_08394, SS1G_08832, SS1G_09180, SS1G_09253, SS1G_09485, SS1G_09718, SS1G_10360, SS1G_10811, SS1G_12040, SS1G_12101, SS1G_11720, SS1G_11833, SS1G_11875, SS1G_12030, SS1G_12783, SS1G_13559, SS1G_13755, SS1G_13786, SS1G_14125, SS1G_14439, SS1G_14497 -> Mixed, incl. Macromolecule depalmitoylation, and Nucleosome assembly
SS1G_01461, SS1G_01941, SS1G_02610, SS1G_04039, SS1G_04045, SS1G_04334, SS1G_05458, SS1G_05908, SS1G_06046, SS1G_08393, SS1G_08394, SS1G_08832, SS1G_09180, SS1G_09718, SS1G_10360, SS1G_12040, SS1G_12101, SS1G_11875, SS1G_12030, SS1G_13559, SS1G_14125, SS1G_14439, SS1G_14497 -> Macromolecule depalmitoylation, and Chloride channel, core
SS1G_01461, SS1G_01941, SS1G_02610, SS1G_04039, SS1G_04045, SS1G_04334, SS1G_05458, SS1G_05908, SS1G_06046, SS1G_09180, SS1G_09718, SS1G_10360, SS1G_12040, SS1G_12101, SS1G_11875, SS1G_14125, SS1G_14439 -> Macromolecule depalmitoylation, and N-acylethanolamine metabolic process
SS1G_01461, SS1G_01941, SS1G_02610, SS1G_04045, SS1G_04334, SS1G_05458, SS1G_05908, SS1G_06046, SS1G_09180, SS1G_11875 -> Macromolecule depalmitoylation
SS1G_02610, SS1G_04334, SS1G_05458, SS1G_05908, SS1G_09180 -> Phospholipase/Carboxylesterase, and Macromolecule depalmitoylation
SS1G_04039, SS1G_09718, SS1G_10360, SS1G_14125, SS1G_14439 -> Arachidonate production from DAG, and N-acylethanolamine metabolic process
SS1G_08393, SS1G_08832, SS1G_12030, SS1G_13559, SS1G_14497 -> Chloride channel, core, and Formamidase activity
SS1G_00202, SS1G_01667, SS1G_03978, SS1G_04061, SS1G_04393, SS1G_06188, SS1G_06457, chz1, SS1G_09253, SS1G_09485, SS1G_10811, SS1G_11720, SS1G_11833, SS1G_12783, SS1G_13755, SS1G_13786 -> Mixed, incl. DNA replication-dependent chromatin assembly, and Formation of Senescence-Associated Heterochromatin Foci (SAHF)
SS1G_00202, SS1G_01667, SS1G_03978, SS1G_04061, SS1G_06457, chz1, SS1G_09253, SS1G_09485, SS1G_11720, SS1G_11833, SS1G_13786 -> Mixed, incl. DNA replication-dependent chromatin assembly, and Formation of Senescence-Associated Heterochromatin Foci (SAHF)
SS1G_01667, SS1G_04061, SS1G_09253, SS1G_11720, SS1G_11833 -> Formation of Senescence-Associated Heterochromatin Foci (SAHF), and CAF-1 complex
dbp8, SS1G_00185, rrp36, SS1G_00317, SS1G_00678, SS1G_00972, SS1G_00995, SS1G_01408, SS1G_02235, SS1G_02284, SS1G_03075, SS1G_03089, SS1G_03095, SS1G_03122, SS1G_03815, SS1G_04139, SS1G_04290, SS1G_04436, SS1G_04907, SS1G_04983, SS1G_05011, SS1G_05012, SS1G_05099, SS1G_05631, SS1G_05744, SS1G_05854, SS1G_05919, rrp3, SS1G_07406, SS1G_07544, SS1G_07712, SS1G_08220, dbp4, SS1G_08841, SS1G_09390, SS1G_09783, SS1G_09888, SS1G_10239, utp25, SS1G_10961, SS1G_10999, SS1G_11007, SS1G_11106, NAT10, NOP58, SS1G_12340, SS1G_11824, SS1G_11873, SS1G_12458, SS1G_12483, SS1G_12551, SS1G_12994, SS1G_13182, SS1G_13258, SS1G_13259, SS1G_14068, SS1G_14069, SS1G_14112, SS1G_14217, SS1G_14329 -> Small-subunit processome, and Ribosomal small subunit biogenesis
dbp8, SS1G_00185, SS1G_00317, SS1G_00678, SS1G_00972, SS1G_00995, SS1G_01408, SS1G_02235, SS1G_02284, SS1G_03075, SS1G_03089, SS1G_03095, SS1G_03122, SS1G_03815, SS1G_04139, SS1G_04290, SS1G_04436, SS1G_04907, SS1G_04983, SS1G_05011, SS1G_05012, SS1G_05099, SS1G_05631, SS1G_05744, SS1G_05854, SS1G_05919, rrp3, SS1G_07406, SS1G_07544, SS1G_07712, SS1G_08220, SS1G_08841, SS1G_09390, SS1G_09783, SS1G_09888, SS1G_10239, SS1G_10999, SS1G_11106, NAT10, NOP58, SS1G_12340, SS1G_11824, SS1G_11873, SS1G_12458, SS1G_12483, SS1G_12551, SS1G_12994, SS1G_13182, SS1G_13258, SS1G_13259, SS1G_14068, SS1G_14069, SS1G_14217, SS1G_14329 -> Small-subunit processome, and Ribosomal small subunit biogenesis
SS1G_00437, SS1G_06389, SS1G_07111, SS1G_07283, SS1G_11867 -> Mixed, incl. Steroid catabolic process, and Medium-chain fatty acid metabolic process
dbp8, SS1G_00185, SS1G_00317, SS1G_00678, SS1G_00972, SS1G_00995, SS1G_01408, SS1G_02235, SS1G_02284, SS1G_03075, SS1G_03089, SS1G_03095, SS1G_03122, SS1G_03815, SS1G_04139, SS1G_04290, SS1G_04436, SS1G_04907, SS1G_04983, SS1G_05011, SS1G_05012, SS1G_05099, SS1G_05631, SS1G_05744, SS1G_05854, SS1G_05919, rrp3, SS1G_07544, SS1G_07712, SS1G_08220, SS1G_09390, SS1G_09783, SS1G_09888, SS1G_10239, SS1G_10999, SS1G_11106, NAT10, NOP58, SS1G_12340, SS1G_11824, SS1G_11873, SS1G_12458, SS1G_12483, SS1G_12551, SS1G_12994, SS1G_13258, SS1G_13259, SS1G_14217, SS1G_14329 -> Small-subunit processome, and Ribosomal small subunit biogenesis
SS1G_00595, SS1G_01159, SS1G_01231, SS1G_01370, SS1G_02528, SS1G_03005, SS1G_03010, SS1G_03372, SS1G_03393, SS1G_03442, SS1G_03494, SS1G_03937, SS1G_04089, SS1G_04957, SS1G_05139, SS1G_05158, SS1G_05159, SS1G_05962, SS1G_05988, SS1G_07922, SS1G_08290, SS1G_08353, SS1G_09550, SS1G_09709, SS1G_10387, SS1G_10524, SS1G_11340, SS1G_11462, SS1G_12012, SS1G_14223 -> Mixed, incl. Multifunctional anion exchangers, and Regulator of chromosome condensation, RCC1
SS1G_01159, SS1G_01231, SS1G_01370, SS1G_02528, SS1G_03005, SS1G_03372, SS1G_03393, SS1G_03442, SS1G_03494, SS1G_03937, SS1G_04089, SS1G_05139, SS1G_05158, SS1G_05159, SS1G_05988, SS1G_07922, SS1G_08290, SS1G_08353, SS1G_09550, SS1G_09709, SS1G_10387, SS1G_10524, SS1G_11340, SS1G_12012, SS1G_14223 -> Mixed, incl. Multifunctional anion exchangers, and Regulator of chromosome condensation, RCC1
SS1G_01159, SS1G_01231, SS1G_01370, SS1G_03005, SS1G_03372, SS1G_03393, SS1G_03442, SS1G_03937, SS1G_04089, SS1G_05139, SS1G_05159, SS1G_05988, SS1G_07922, SS1G_08353, SS1G_09709, SS1G_10387, SS1G_10524, SS1G_11340, SS1G_12012, SS1G_14223 -> Mixed, incl. Multifunctional anion exchangers, and Regulation of NF-kappa B signaling
SS1G_01159, SS1G_01231, SS1G_03442, SS1G_03937, SS1G_05988, SS1G_08353, SS1G_10524, SS1G_11340, SS1G_12012, SS1G_14223 -> STAS domain, and Regulation of NF-kappa B signaling
SS1G_01159, SS1G_01231, SS1G_03442, SS1G_03937, SS1G_14223 -> STAS domain, and Tyrosine phosphatase family
SS1G_00185, SS1G_00317, SS1G_00972, SS1G_00995, SS1G_01408, SS1G_02235, SS1G_02284, SS1G_03075, SS1G_03089, SS1G_03095, SS1G_03122, SS1G_03815, SS1G_04139, SS1G_04436, SS1G_04907, SS1G_04983, SS1G_05011, SS1G_05012, SS1G_05099, SS1G_05631, SS1G_05744, SS1G_05854, SS1G_05919, SS1G_07712, SS1G_08220, SS1G_09390, SS1G_09783, SS1G_09888, SS1G_10239, SS1G_10999, SS1G_11106, NAT10, NOP58, SS1G_11824, SS1G_11873, SS1G_12483, SS1G_12551, SS1G_12994, SS1G_13258, SS1G_13259, SS1G_14217, SS1G_14329 -> Small-subunit processome, and Endonucleolytic cleavage in 5-ETS of tricistronic rRNA transcript (SSU-rRNA, 5.8S rRNA, LSU-rRNA)
SS1G_03372, SS1G_05139, SS1G_05159, SS1G_07922, SS1G_09709 -> Mixed, incl. Positive regulation of locomotion, and YEATS
SS1G_02528, SS1G_03494, SS1G_05158, SS1G_08290, SS1G_09550 -> Spliceosomal complex disassembly, and Broad-Complex, Tramtrack and Bric a brac
SS1G_00068, SS1G_00680, SS1G_00865, SS1G_01130, SS1G_01175, SS1G_01219, SS1G_01986, SS1G_02259, SS1G_02361, SS1G_02499, SS1G_02930, SS1G_03001, SS1G_03197, SS1G_03205, SS1G_03439, SS1G_03567, SS1G_03568, SS1G_03783, SS1G_03881, SS1G_04079, SS1G_04244, SS1G_04517, SS1G_04554, SS1G_05758, SS1G_05998, SS1G_06720, SS1G_06920, SS1G_07095, SS1G_07407, SS1G_07409, SS1G_07876, SS1G_07938, SS1G_08147, SS1G_08383, SS1G_11403, SS1G_11481, SS1G_11555, SS1G_11605, SS1G_12109, SS1G_12532, SS1G_13199, SS1G_13360, SS1G_13638, SS1G_13981 -> Mostly uncharacterized, incl. Nitrous oxide reductase, N-terminal, and Purine nucleobase transport
SS1G_00680, SS1G_01175, SS1G_01219, SS1G_02259, SS1G_02361, SS1G_02930, SS1G_03001, SS1G_03439, SS1G_03783, SS1G_04079, SS1G_04554, SS1G_05758, SS1G_06720, SS1G_06920, SS1G_07095, SS1G_07876, SS1G_08147, SS1G_08383, SS1G_11403, SS1G_11555, SS1G_11605, SS1G_12109, SS1G_13199, SS1G_13360 -> Mostly uncharacterized, incl. Nitrous oxide reductase, N-terminal, and CFEM domain
SS1G_00317, SS1G_00972, SS1G_00995, SS1G_01408, SS1G_02235, SS1G_02284, SS1G_03075, SS1G_03089, SS1G_03095, SS1G_03122, SS1G_03815, SS1G_04139, SS1G_04983, SS1G_05099, SS1G_05631, SS1G_05744, SS1G_05854, SS1G_05919, SS1G_07712, SS1G_08220, SS1G_09783, SS1G_09888, SS1G_10239, SS1G_10999, SS1G_11106, NAT10, NOP58, SS1G_11824, SS1G_11873, SS1G_12483, SS1G_12551, SS1G_14217, SS1G_14329 -> Small-subunit processome, and AARP2CN (NUC121) domain
SS1G_00680, SS1G_01175, SS1G_01219, SS1G_03439, SS1G_04079, SS1G_06720, SS1G_06920, SS1G_07095, SS1G_07876, SS1G_11403, SS1G_11555, SS1G_13360 -> Mixed, incl. D-xylose:NADP reductase activity, and Histone binding
SS1G_03439, SS1G_04079, SS1G_06920, SS1G_07876, SS1G_11403, SS1G_11555, SS1G_13360 -> Mixed, incl. Histone binding
SS1G_00317, SS1G_00972, SS1G_00995, SS1G_01408, SS1G_02235, SS1G_02284, SS1G_03075, SS1G_03089, SS1G_03095, SS1G_03122, SS1G_03815, SS1G_04139, SS1G_05099, SS1G_05744, SS1G_05854, SS1G_05919, SS1G_07712, SS1G_08220, SS1G_09783, SS1G_09888, SS1G_10999, SS1G_11106, NAT10, SS1G_11873, SS1G_12551, SS1G_14217 -> Small-subunit processome, and AARP2CN (NUC121) domain
SS1G_00317, SS1G_00972, SS1G_00995, SS1G_02235, SS1G_02284, SS1G_03089, SS1G_03095, SS1G_03122, SS1G_03815, SS1G_04139, SS1G_05854, SS1G_07712, SS1G_08220, SS1G_10999, NAT10, SS1G_11873, SS1G_12551 -> snoRNA binding, and CURI complex
SS1G_02930, SS1G_08383, SS1G_11605, SS1G_12109, SS1G_13199 -> Nitrous oxide reductase, N-terminal, and Regulation of cell cycle G1/S phase transition
SS1G_00995, SS1G_03089, SS1G_03095, SS1G_03122, SS1G_04139, SS1G_05854, SS1G_07712, SS1G_08220, SS1G_10999, SS1G_11873, SS1G_12551 -> snoRNA binding, and CURI complex
SS1G_00068, SS1G_00865, SS1G_01130, SS1G_01986, SS1G_02499, SS1G_03197, SS1G_03205, SS1G_03567, SS1G_03568, SS1G_03881, SS1G_04244, SS1G_04517, SS1G_05998, SS1G_07407, SS1G_07409, SS1G_07938, SS1G_11481, SS1G_12532, SS1G_13638, SS1G_13981 -> Mostly uncharacterized, incl. Purine nucleobase transport, and VASt domain
SS1G_00068, SS1G_00865, SS1G_01986, SS1G_03197, SS1G_03567, SS1G_03568, SS1G_04244, SS1G_04517, SS1G_11481, SS1G_12532, SS1G_13981 -> Mostly uncharacterized, incl. Coenzyme A pyrophosphatase, and Glycosphingolipid metabolic process
SS1G_00865, SS1G_03197, SS1G_03567, SS1G_03568, SS1G_13981 -> Mixed, incl. F-box-like, and Fungal specific transcription factor domain
SS1G_00995, SS1G_03089, SS1G_03095, SS1G_10999, SS1G_11873, SS1G_12551 -> CURI complex, and Pwp2p-containing subcomplex of 90S preribosome
